acetaldehyde biosynthesis I

Organism: Zea mays Ki11
Source: MaizeGDB_E2P2_Ki11 E2P2 pathway table (computationally predicted pathway/genome database)

Identifier: PWY-6333
Synonyms: anoxic acetaldehyde biosynthesis; flooding related acetaldehyde biosynthesis
Pathway class: Acetaldehyde Biosynthesis
Linked pathways: pyruvate -> glycolysis I (from glucose 6-phosphate)
Evidence in the reference record: experimental
References: PMID 12857811

Summary (from the reference record of this pathway):
Acetaldehyde is one of the products that are released by plants into the atmosphere. This compound is reactive and of immense interest to atmospheric chemists, who are not able to account for large amounts of biogenic acetaldehyde [PMID 19538397]. This pathway describes the biosynthesis of acetaldehyde under flooding conditions. Under these conditions acetaldehyde is primarily emmited from the roots. One source of acetaldehyde is ethanol, which is produced under anoxic conditions. The ethanol is reduced to acetaldehyde by alcohol dehydrogenase enzymes. Another source for acetaldehyde is pyruvate. The roots use glycosis as the main source of ATP under flooding, resulting in pyruvate formation. The pyruvate is decarboxylated by the pyruvate decarboxylase (PDC) to form acetaldehyde. Pyruvic decarboxylase (PDC) is essential for the survival of plants under anaerobic conditions [PMID 8806407]. Sequence comparison of cis-regulating signals of acetaldehyde dehydrogenase (adh) from different species such as Nicotiana tabacum, Pisum sativum and Zea mays showed that a short stretch of the promoter region may be involved in the anaerobic regulation of plant adh genes [PMID 3309331].

Reactions in order:
1. ethanol + NAD+ <=> acetaldehyde + NADH + H+ (EC 1.1.1.1; ALCOHOL-DEHYDROG-RXN)
   enzyme: alcohol dehydrogenase, encoded by Zm00030ab007220, Zm00030ab007230, Zm00030ab026670, Zm00030ab026680, Zm00030ab056600, Zm00030ab168750, Zm00030ab186240, Zm00030ab260600, Zm00030ab291500

Genes (9): Zm00030ab007220, Zm00030ab007230, Zm00030ab026670, Zm00030ab026680, Zm00030ab056600, Zm00030ab168750, Zm00030ab186240, Zm00030ab260600, Zm00030ab291500
